A KEGG organism pathway
Organism: Caloramator sp. E03 (Prokaryotes > Bacteria > Clostridia > Caloramator)
Genes are placed on KEGG's reference pathway by orthology. The organism may not use every step.

[Genes]
  fliE (FDN13_00830): flagellar hook-basal body complex protein FliE [K02408]
  fliF (FDN13_00825): flagellar M-ring protein FliF [K02409]
  fliG (FDN13_00820): flagellar motor switch protein FliG [K02410]
  FDN13_00815: hypothetical protein [K02411]
  fliI (FDN13_00810): flagellar protein export ATPase FliI [K02412; EC 7.4.2.8]
  fliJ (FDN13_00805): flagellar export protein FliJ [K02413]
  FDN13_00800: hypothetical protein [K02414]
  FDN13_00765: flagellar basal body-associated FliL family protein [K02415]
  fliM (FDN13_00955): flagellar motor switch protein FliM [K02416]
  fliY (FDN13_00950): flagellar motor switch phosphatase FliY [K02417]
  FDN13_00760: flagellar biosynthesis protein FliZ [K02418]
  fliP (FDN13_00755): flagellar type III secretion system pore protein FliP [K02419]
  fliQ (FDN13_00750): flagellar biosynthesis protein FliQ [K02420]
  flhA (FDN13_00740): flagellar biosynthesis protein FlhA [K02400]
  flhB (FDN13_00745): flagellar biosynthesis protein FlhB [K13820]
  flgB (FDN13_00840): flagellar basal body rod protein FlgB [K02387]
  flgC (FDN13_00835): flagellar basal body rod protein FlgC [K02388]
  FDN13_00795: flagellar hook capping protein [K02389]
  flgF (FDN13_00785): flagellar basal-body rod protein FlgF [K02390]
  FDN13_00705: flagellar hook-basal body complex protein [K02391]
  FDN13_00700: flagellar hook-basal body complex protein [K02392]
  flgK (FDN13_00935): flagellar hook-associated protein FlgK [K02396]
  flgL (FDN13_00930): flagellar hook-associated protein FlgL [K02397]
  FDN13_00905: flagellin [K02406]
  FDN13_00915: flagellar capping protein [K02407]
  fliS (FDN13_00845): flagellar export chaperone FliS [K02422]
  FDN13_00775: motility protein A [K02556]
  FDN13_00770: chemotaxis protein MotB [K02557]
  FDN13_00945: flagellar biosynthesis anti-sigma factor FlgM [K02398]
  FDN13_07110: sigma-70 family RNA polymerase sigma factor [K03086]
  rpoD (FDN13_01035): RNA polymerase sigma factor RpoD [K03086]
  rpoN (FDN13_13605): RNA polymerase factor sigma-54 [K03092]
  FDN13_00720: FliA/WhiG family RNA polymerase sigma factor [K02405]

The pathway described above: Flagellar assembly - Caloramator sp. E03
KEGG pathway cale02040
Class: Cellular Processes > Cell motility
